Organism: Utricularia gibba
Source: MapMan bin assignment (PLAZA 5.0)

Xyloglucan (40):
unitig_21.g20500, unitig_46.g18458, unitig_8.g4859, unitig_26.g9130, unitig_22.g6305, unitig_744.g24117, unitig_21.g20120, unitig_37.g12724, unitig_21.g20115, unitig_578.g15793, unitig_22.g6903, unitig_699.g19188, unitig_21.g20167, unitig_26.g10543, unitig_46.g18775, unitig_21.g20111, unitig_746.g26701, unitig_21.g20406, unitig_46.g18689, unitig_22.g5103, unitig_21.g20116, unitig_21.g20077, unitig_744.g24351, unitig_744.g24587, unitig_21.g20169,
unitig_747.g21139, unitig_21.g20171, unitig_37.g12395, unitig_899.g14572, unitig_27.g25248, unitig_744.g24574, unitig_8.g3075, unitig_21.g20166, unitig_8.g4113, unitig_744.g24586, unitig_27.g25048, unitig_26.g9127, unitig_699.g19573, unitig_578.g16168, unitig_26.g9650

Xylan (32):
unitig_0.g1498, unitig_0.g2539, unitig_0.g271, unitig_21.g20341, unitig_21.g20471, unitig_21.g20575, unitig_22.g5084, unitig_22.g6062, unitig_22.g6924, unitig_26.g8948, unitig_32.g10664, unitig_37.g13068, unitig_52.g17620, unitig_578.g15908, unitig_578.g16123, unitig_578.g16532, unitig_578.g16719, unitig_61.g26107, unitig_62.g23576, unitig_62.g23759, unitig_62.g23914, unitig_744.g24374, unitig_747.g21807, unitig_747.g21975, unitig_748.g7502,
unitig_749.g14067, unitig_749.g14088, unitig_8.g2893, unitig_88.g27692, unitig_88.g27790, unitig_899.g14703, unitig_899.g14704

Heteromannan (16):
unitig_0.g1494, unitig_0.g498, unitig_27.g24892, unitig_27.g25278, unitig_32.g11003, unitig_578.g16116, unitig_62.g23915, unitig_699.g19602, unitig_736.g22400, unitig_747.g21966, unitig_748.g7802, unitig_748.g8055, unitig_748.g8253, unitig_8.g4900, unitig_899.g14982, unitig_899.g15191

Arabinogalactan (14):
unitig_0.g1479, unitig_0.g732, unitig_21.g20191, unitig_26.g10347, unitig_46.g18663, unitig_578.g15698, unitig_699.g19236, unitig_746.g26606, unitig_748.g8437, unitig_8.g4620, unitig_899.g14895, unitig_899.g15371, unitig_899.g15372, unitig_899.g15505

MapMan bin: Cell wall organisation > hemicellulose
Identifier: 21.2
Parent bin: Cell wall organisation
Child terms with annotated genes: Cell wall organisation > hemicellulose > xyloglucan (40); Cell wall organisation > hemicellulose > xylan (32); Cell wall organisation > hemicellulose > heteromannan (16); Cell wall organisation > hemicellulose > arabinogalactan (14)
